LPS lipid A biosynthesis in Sphingomonas psychrotolerans

Class: Bacterial outer membrane biogenesis. Proteins placed by automatic annotation (unreviewed entries).

Member: UDP-N-acetylglucosamine diphosphorylase (EC 2.7.7.23); glucosamine-1-phosphate N-acetyltransferase (EC 2.3.1.157). Genes: glmU (CVN68_21335, A0A2K8MMC3)
  N-acetyl-alpha-D-glucosamine 1-phosphate + UTP + H(+) = UDP-N-acetyl-alpha-D-glucosamine + diphosphate [RHEA:13509]
  alpha-D-glucosamine 1-phosphate + acetyl-CoA = N-acetyl-alpha-D-glucosamine 1-phosphate + CoA + H(+) [RHEA:13725]
